# Stx5
Organism: Rattus norvegicus (translated from human by orthology)
Identifier: Q08851
Protein name: Syntaxin-5

Regulation collected from pathway and interaction resources:
Foxp3 regulates transcription of Stx5 [HTRIdb; PMID 20554955]
Binding partners, no direction known: Aplp1 [HPRD, SPIKE; PMID 16169070]; Bet1 [HINT, HPRD; PMID 29568061, 33961781, 9094723]; Cops6 [HPRD, SPIKE; PMID 16169070]; Gosr1 [HINT, HPRD, Lit-BM-17, SPIKE; PMID 11927603, 12388752, 9094723, 9647643, 9325254, 16189514, 20562859]; Gosr2 [HINT, HPRD, HuRI, IntAct, Lit-BM-17, SPIKE; PMID 11035026, 35271311, 9094723, 9647643, 32296183, 11927603, 16189514]; Hap1 [HPRD, SPIKE; PMID 16169070, 16713569]; Immt [HPRD, SPIKE; PMID 16169070, 16713569]; Kash5 [HuRI, IntAct; PMID 25416956, 32296183]; Lrif1 [HPRD, SPIKE; PMID 16169070]; Napa [BioGRID, HINT, HPRD, IntAct, SPIKE; PMID 9506515, 30833792, 33961781, 35271311, 16189514]; Napb [HuRI, IntAct; PMID 25416956, 32296183]; Nsf [SPIKE; PMID 20562859]; Nsfl1c [HPRD, SPIKE; PMID 12473691, 9506515, 16189514]; Scfd1 [HINT, HPRD; PMID 33961781, 35271311, 12506202, 14565970]; Sec22b [HINT, HPRD, IntAct, Lit-BM-17, SPIKE; PMID 22153078, 24705552, 33961781, 35271311, 11035026, 9166403, 15029241, 16189514]; Stx8 [HINT, HuRI, IntAct; PMID 33961781, 32296183]; Stxbp1 [HINT, HuRI, IntAct; PMID 25910212, 32296183]; Tp53 [HPRD, SPIKE; PMID 16169070, 16713569]; Uso1 [HINT, HPRD; PMID 10903204, 11927603]; Vamp5 [HINT, HuRI, IntAct; PMID 30833792, 33961781, 32296183]